A KEGG organism pathway
Organism: Clostridiales bacterium FE2010 (Prokaryotes > Bacteria > Clostridia > unclassified Eubacteriales)
Projected from a reference pathway through KEGG orthologs, so not all of it need apply to this organism.
Only part of this genome's gene assignments is listed here.

## Reactions
3-Methyl-2-oxobutanoic acid => L-Valine. L-Valine + 2-Oxoglutarate <=> 3-Methyl-2-oxobutanoic acid + L-Glutamate (R01214, EC 2.6.1.42). Catalysed by branched-chain amino acid aminotransferase: JS518_06050.
(S)-3-Methyl-2-oxopentanoic acid => L-Isoleucine. L-Isoleucine + 2-Oxoglutarate <=> (S)-3-Methyl-2-oxopentanoic acid + L-Glutamate (R02199, EC 2.6.1.42). Catalysed by branched-chain amino acid aminotransferase: JS518_06050.
3-Methyl-2-oxobutanoic acid + Acetyl-CoA => alpha-Isopropylmalate. alpha-Isopropylmalate + CoA <=> Acetyl-CoA + 3-Methyl-2-oxobutanoic acid + H2O (R01213, EC 2.3.3.13). Catalysed by 2-isopropylmalate synthase: JS518_04860.
L-Leucine <=> 4-Methyl-2-oxopentanoate. L-Leucine + 2-Oxoglutarate <=> 4-Methyl-2-oxopentanoate + L-Glutamate (R01090, EC 2.6.1.42). Catalysed by branched-chain amino acid aminotransferase: JS518_06050.

The pathway described above: Valine, leucine and isoleucine biosynthesis - Clostridiales bacterium FE2010
KEGG pathway cbaf00290
Class: Metabolism > Amino acid metabolism
